Chloroalkane and chloroalkene degradation in unclassified Lachnospiraceae (metagenomic species pangenome msp_0561)
Subsystem of Gut microbiome atlas model msp_0561, a genome-scale metabolic model of unclassified Lachnospiraceae (metagenomic species pangenome msp_0561). It holds 8 reactions.
The model file names no subsystems; reactions are grouped by the subsystem or pathway that their identifiers have in BiGG, VMH, KEGG or MetaCyc, so a group may be only a fragment of its pathway.

- H2O + Dutch liquid <-> H+ + Cl- + 2-Chloroethanol in the cytosol. 1,2-Dichloroethane halidohydrolase (EC 3.8.1.5), no gene assigned.
- H2O + trans-1,3-Dichloropropene <-> H+ + Cl- + trans-3-Chloro-2-propene-1-ol in the cytosol. trans-1,3-Dichloropropene chlorohydrolase (EC 3.8.1.5), no gene assigned.
- H2O + cis-1,3-Dichloropropene <-> H+ + Cl- + cis-3-Chloro-2-propene-1-ol in the cytosol. cis-1,3-Dichloropropene chlorohydrolase (EC 3.8.1.5), no gene assigned.
- NAD + cis-3-Chloro-2-propene-1-ol <-> NADH + H+ + cis-3-Chloroallyl aldehyde in the cytosol. cis-3-Chloro-2-propene-1-ol:NAD+ oxidoreductase (EC 1.1.1.1), no gene assigned.
- H2O + cis-3-Chloroallyl aldehyde -> 3 H+ + cis-3-Chloroacrylic acid in the cytosol. rxn06890 (EC 1.2.1.3), no gene assigned.
- NAD + trans-3-Chloro-2-propene-1-ol <-> NADH + H+ + 3-Chloroallyl aldehyde in the cytosol. trans-3-Chloro-2-propene-1-ol:NAD+ oxidoreductase (EC 1.1.1.1), no gene assigned.
- H2O + 3-Chloroallyl aldehyde -> 3 H+ + trans-3-Chloroacrylic acid in the cytosol. rxn03552 (EC 1.2.1.3), no gene assigned.
- H2O + NAD + 2-Chloroethanal -> NADH + 2 H+ + Chloroacetic acid in the cytosol. Chloroacetaldehyde:NAD+ oxidoreductase (EC 1.2.1.3), no gene assigned.